Pathway: Cyanoamino acid metabolism - Salicibibacter kimchii
KEGG pathway rue00460
Organism: Salicibibacter kimchii (Prokaryotes > Bacteria > Bacilli > Salicibibacter)
Projected from a reference pathway through KEGG orthologs, so not all of it need apply to this organism.
Only part of this genome's gene assignments is listed here.
Class: Metabolism > Metabolism of other amino acids

Reactions
  alpha-Aminopropiononitrile => Alanine. alpha-Aminopropiononitrile + 2 H2O <=> Alanine + Ammonia (R03542, EC 3.5.5.1). Catalysed by nitrilase: DT065_12215.
  gamma-Amino-gamma-cyanobutanoate => Glutamate. gamma-Amino-gamma-cyanobutanoate + 2 H2O <=> Glutamate + Ammonia (R01887, EC 3.5.5.1). Catalysed by nitrilase: DT065_12215.
  L-Asparagine => L-Aspartate. L-Asparagine + H2O <=> L-Aspartate + Ammonia (R00485, EC 3.5.1.1). Catalysed by L-asparaginase: DT065_01740.
  3-Cyano-L-alanine => gamma-Glutamyl-beta-cyanoalanine. 3-Cyano-L-alanine + L-Glutamate <=> gamma-Glutamyl-beta-cyanoalanine + H2O (R03970, EC 2.3.2.2). Catalysed by gamma-glutamyltranspeptidase / glutathione hydrolase: DT065_05590, DT065_12445, DT065_13865, ggt (DT065_13895), ggt (DT065_15770).
  3-Aminopropiononitrile => gamma-Glutamyl-beta-aminopropiononitrile. 3-Aminopropiononitrile + L-Glutamate <=> gamma-Glutamyl-beta-aminopropiononitrile + H2O (R03971, EC 2.3.2.2). Catalysed by gamma-glutamyltranspeptidase / glutathione hydrolase: DT065_05590, DT065_12445, DT065_13865, ggt.
  Glycine <=> L-Serine. 5,10-Methylenetetrahydrofolate + Glycine + H2O <=> Tetrahydrofolate + L-Serine (R00945, EC 2.1.2.1). Catalysed by glycine hydroxymethyltransferase: DT065_10395.
